Organism: Desulfolutivibrio sulfodismutans. Proteins placed by automatic annotation (unreviewed entries).

Other members. Genes: G3N56_01385 (A0A7K3NGS2), G3N56_01015 (A0A7K3NHS3), G3N56_07050 (A0A7K3NJZ2), G3N56_09430 (A0A7K3NL99), G3N56_09480 (A0A7K3NLA9)

Pathway: alginate biosynthesis (glycan biosynthesis) in Desulfolutivibrio sulfodismutans.
